GMP biosynthesis via salvage pathway in Brucella thiophenivorans

Class: Purine metabolism. Proteins placed by automatic annotation (unreviewed entries).

Sub-pathway: GMP from guanine
Step 1 of 1: hypoxanthine phosphoribosyltransferase (EC 2.4.2.8); xanthine phosphoribosyltransferase (EC 2.4.2.22). Genes: gpt (CEV31_2481, A0A256FW97)
  GMP + diphosphate = guanine + 5-phospho-alpha-D-ribose 1-diphosphate [RHEA:25424]
  IMP + diphosphate = hypoxanthine + 5-phospho-alpha-D-ribose 1-diphosphate [RHEA:17973]
  XMP + diphosphate = xanthine + 5-phospho-alpha-D-ribose 1-diphosphate [RHEA:10800]
